Glutamate metabolism in Actinomadura formosensis NBRC 14204
Subsystem of EMBL GEMs Actinomadura formosensis NBRC 14204, a genome-scale metabolic model of Actinomadura formosensis NBRC 14204. It holds 6 reactions and 13 genes.
The model file names no subsystems; reactions are grouped by the subsystem or pathway that their identifiers have in BiGG, VMH, KEGG or MetaCyc, so a group may be only a fragment of its pathway.

1. Glutamine synthetase (GLNS), EC 6.3.1.2
   ATP + L-Glutamate + Ammonium → ADP + L-Glutamine + H+ + Phosphate  (cytosol)
   Genes: WP_067798783.1 or WP_067800374.1 or (WP_067793885.1 and WP_067805763.1 and WP_067806961.1 and WP_084263308.1)

2. Glutaminase (GLUN), EC 6.3.5.5
   L-Glutamine + H2O → L-Glutamate + Ammonium  (cytosol)
   Genes: WP_067803976.1

3. Glutamate Decarboxylase (GLUDC), EC 4.1.1.15
   L-Glutamate + H+ → 4-Aminobutanoate + CO2  (cytosol)
   Genes: WP_067802220.1 or WP_067807639.1

4. Glutamate dehydrogenase  NAD (GLUDxi), EC 1.4.1.4
   L-Glutamate + H2O + Nicotinamide adenine dinucleotide → 2-Oxoglutarate + H+ + Nicotinamide adenine dinucleotide - reduced + Ammonium  (cytosol)
   Genes: WP_067797635.1

5. Glutamate dehydrogenase (NADP) (GLUDy), EC 1.4.1.4
   L-Glutamate + H2O + Nicotinamide adenine dinucleotide phosphate ⇌ 2-Oxoglutarate + H+ + Nicotinamide adenine dinucleotide phosphate - reduced + Ammonium  (cytosol)
   Genes: WP_084262819.1

6. Glutamate synthase (NADPH) (GLUSy), EC 1.4.1.13
   2-Oxoglutarate + L-Glutamine + H+ + Nicotinamide adenine dinucleotide phosphate - reduced → 2 L-Glutamate + Nicotinamide adenine dinucleotide phosphate  (cytosol)
   Genes: WP_067806595.1 and WP_067806598.1